Pathway: Chemical carcinogenesis - DNA adducts - Nannospalax galili (Upper Galilee mountains blind mole rat)
KEGG pathway ngi05204
Organism: Nannospalax galili (Upper Galilee mountains blind mole rat) (Eukaryotes > Animals > Mammals > Rodents)
The steps and any description are KEGG's general ones. This genome's genes are matched to them by orthology.
Class: Human Diseases > Cancer: overview

## Genes
- Cbr1 (103736428): carbonyl reductase [NADPH] 1 [K00079; EC 1.1.1.184, 1.1.1.189, 1.1.1.197]
- 103745801: arylamine N-acetyltransferase 1-like [K00622; EC 2.3.1.5]
- 103745803: arylamine N-acetyltransferase 2 [K00622; EC 2.3.1.5]
- 103745813: arylamine N-acetyltransferase 2-like [K00622; EC 2.3.1.5]
- 103725531: UDP-glucuronosyltransferase 2B31-like [K00699; EC 2.4.1.17]
- 103725532: UDP-glucuronosyltransferase 2B31-like [K00699; EC 2.4.1.17]
- 103731120: UDP-glucuronosyltransferase 2A1 [K00699; EC 2.4.1.17]
- 103731152: UDP-glucuronosyltransferase 2B15-like [K00699; EC 2.4.1.17]
- 103731167: UDP-glucuronosyltransferase 2B31-like [K00699; EC 2.4.1.17]
- 103731173: UDP-glucuronosyltransferase 2B1-like [K00699; EC 2.4.1.17]
- 103731320: UDP-glucuronosyltransferase 2B31-like [K00699; EC 2.4.1.17]
- 103733793: UDP-glucuronosyltransferase 2B1-like [K00699; EC 2.4.1.17]
- 103735258: UDP-glucuronosyltransferase 1-6 [K00699; EC 2.4.1.17]
- 103739357: UDP-glucuronosyltransferase 2B1-like [K00699; EC 2.4.1.17]
- 103739359: UDP-glucuronosyltransferase 2B31-like [K00699; EC 2.4.1.17]
- 103739868: UDP-glucuronosyltransferase 2B1-like [K00699; EC 2.4.1.17]
- 103741264: UDP-glucuronosyltransferase 1-8-like [K00699; EC 2.4.1.17]
- 103742355: UDP-glucuronosyltransferase 2B1-like [K00699; EC 2.4.1.17]
- 108490920: UDP-glucuronosyltransferase 1-7-like [K00699; EC 2.4.1.17]
- 103727361: glutathione S-transferase alpha-3 [K00799; EC 2.5.1.18]
- 103727363: glutathione S-transferase-like [K00799; EC 2.5.1.18]
- 103727364: glutathione S-transferase alpha-3-like [K00799; EC 2.5.1.18]
- 103727380: glutathione S-transferase A6 [K00799; EC 2.5.1.18]
- 103727382: glutathione S-transferase alpha-3-like [K00799; EC 2.5.1.18]
- 103729179: glutathione S-transferase theta-1-like [K00799; EC 2.5.1.18]
- 103734295: glutathione S-transferase theta-4 [K00799; EC 2.5.1.18]
- 103734296: glutathione S-transferase theta-2-like [K00799; EC 2.5.1.18]
- Mgst1 (103734428): microsomal glutathione S-transferase 1 [K00799; EC 2.5.1.18]
- 103738073: glutathione S-transferase theta-1-like [K00799; EC 2.5.1.18]
- 103740065: glutathione S-transferase theta-1-like [K00799; EC 2.5.1.18]
- Mgst2 (103742372): microsomal glutathione S-transferase 2 [K00799; EC 2.5.1.18]
- Gsto1 (103744053): glutathione S-transferase omega 1 [K00799; EC 2.5.1.18]
- Gsto2 (103744054): glutathione S-transferase omega 2 [K00799; EC 2.5.1.18]
- 103744353: glutathione S-transferase A2-like [K00799; EC 2.5.1.18]
- 103744359: glutathione S-transferase A2-like [K00799; EC 2.5.1.18]
- Mgst3 (103746121): microsomal glutathione S-transferase 3 [K00799; EC 2.5.1.18]
- Gstm3 (103747825): glutathione S-transferase mu 3 [K00799; EC 2.5.1.18]
- 103747826: glutathione S-transferase Mu 2-like [K00799; EC 2.5.1.18]
- 103747827: glutathione S-transferase Mu 7 [K00799; EC 2.5.1.18]
- 103747828: glutathione S-transferase Mu 6 [K00799; EC 2.5.1.18]
- 103747829: glutathione S-transferase Mu 1 [K00799; EC 2.5.1.18]
- 103747831: glutathione S-transferase Mu 2 [K00799; EC 2.5.1.18]
- Gstm4 (103747832): glutathione S-transferase Mu 1 [K00799; EC 2.5.1.18]
- 103748819: glutathione S-transferase theta-1-like [K00799; EC 2.5.1.18]
- 103752502: glutathione S-transferase A6-like [K00799; EC 2.5.1.18]
- 103752503: glutathione S-transferase A6 [K00799; EC 2.5.1.18]
- 103726396: sulfotransferase 1A1-like [K01014; EC 2.8.2.1]
- 103726397: sulfotransferase 1A1-like [K01014; EC 2.8.2.1]
- 103725112: epoxide hydrolase 1-like [K01253; EC 3.3.2.9]
- 103725113: epoxide hydrolase 1 [K01253; EC 3.3.2.9]
- Hpgds (103743362): hematopoietic prostaglandin D synthase [K04097; EC 5.3.99.2, 2.5.1.18]
- 103736921: cytochrome P450 1A1 [K07408; EC 1.14.14.1]
- 103736875: cytochrome P450 1A2 [K07409; EC 1.14.14.1]
- 103725278: cytochrome P450 1B1 [K07410; EC 1.14.14.1]
- 103729081: cytochrome P450 2C26-like [K07413; EC 1.14.14.1]
- 103732440: cytochrome P450 2C26-like [K07413; EC 1.14.14.1]
- 103732443: cytochrome P450 2C26-like [K07413; EC 1.14.14.1]
- 103732444: cytochrome P450 2C55-like [K07413; EC 1.14.14.1]
- 103732445: cytochrome P450 2C42-like [K07413; EC 1.14.14.1]
- 103732447: cytochrome P450 2C29-like [K07413; EC 1.14.14.1]
- 103744062: cytochrome P450 2C23-like [K07413; EC 1.14.14.1]
- 103749112: cytochrome P450 2C29-like [K07413; EC 1.14.14.1]
- 103752530: cytochrome P450 2C70-like [K07413; EC 1.14.14.1]
- 103725848: cytochrome P450 2E1 [K07415; EC 1.14.14.-]
- 103726479: cytochrome P450 3A11-like [K07424; EC 1.14.14.1]
- 103726480: cytochrome P450 3A25-like [K07424; EC 1.14.14.1]
- 103729182: bile salt sulfotransferase 1-like [K11822; EC 2.8.2.14]
- 103732419: bile salt sulfotransferase 1-like [K11822; EC 2.8.2.14]
- 103732424: bile salt sulfotransferase 1-like [K11822; EC 2.8.2.14]
- Ptgs2 (103726651): prostaglandin-endoperoxide synthase 2 [K11987; EC 1.14.99.1]
- Gstk1 (103730394): glutathione S-transferase kappa 1 [K13299; EC 2.5.1.18]
- 103730395: glutathione S-transferase kappa 1-like [K13299; EC 2.5.1.18]
- Hsd11b1 (103727028): hydroxysteroid 11-beta dehydrogenase 1 [K15680; EC 1.1.1.146]
- Hsd11b1l (103737207): hydroxysteroid 11-beta dehydrogenase 1 like [K15680; EC 1.1.1.146]
- 103725597: glutathione S-transferase P [K23790; EC 2.5.1.18]
